G1/S transition

Organism: Zea mays ver5
Source: Plant Reactome R-ZMY-9640887

Inferred computationally, by protein orthology, from the curated rice pathway; names of forms and residue numbers follow that pathway's proteins.

Part of: Mitosis
Sub-pathways:
- Assembly of pre-replication complex (followed by: Activation of pre-replication complex)
- Activation of pre-replication complex

Steps in order:

Reaction 1: Activation of E2F:DP complex
Equation: DP:E2F:RBR => DP:E2F + Phospho-RBR
Takes place in: nucleoplasm
Enzyme or catalyst: Phospho-CDKA:CycD, cyclin-dependent protein serine/threonine kinase activity (EC 2.7.11.22)
Where:
  DP:E2F:RBR = complex of DP, E2F, RBR
  DP = any of Zm00001eb360340, Zm00001eb222650
  E2F = any of Homologues of E2F1, Zm00001eb407120, Zm00001eb089380
  Homologues of E2F1 = any of Zm00001eb243000, Zm00001eb181510
  RBR = any of Homologues of RBR1, Homologues of RBR2
  Homologues of RBR1 = any of Zm00001eb198220, Zm00001eb037120
  Homologues of RBR2 = any of Zm00001eb197990, Zm00001eb113470
  DP:E2F = complex of DP, E2F
  Phospho-RBR = any of Homologues of Phospho-RBR1, Homologues of Phospho-RBR2
  Homologues of Phospho-RBR1 = any of phospho-Zm00001eb198220, phospho-Zm00001eb037120
  phospho-Zm00001eb198220: with phosphorylated residue
  phospho-Zm00001eb037120: with phosphorylated residue
  Homologues of Phospho-RBR2 = any of phospho-Zm00001eb197990, phospho-Zm00001eb113470
  phospho-Zm00001eb197990: with phosphorylated residue
  phospho-Zm00001eb113470: with phosphorylated residue
  Phospho-CDKA:CycD = complex of CycD, phospho-Zm00001eb208520
  CycD = any of Zm00001eb311740, Homologues of CycD3-2, Homologues of CycD4-1, Homologues of CycD4-2
  Homologues of CycD3-2 = any of Zm00001eb095620, Zm00001eb307250
  Homologues of CycD4-1 = any of Zm00001eb101120, Zm00001eb315430
  Homologues of CycD4-2 = any of Zm00001eb038430, Zm00001eb180180
  phospho-Zm00001eb208520: with phosphorylated residue

Genes (sub-pathways included) (58): Zm00001eb008630, Zm00001eb014460, Zm00001eb028400, Zm00001eb031810, Zm00001eb037120, Zm00001eb037700, Zm00001eb038430, Zm00001eb044980, Zm00001eb068330, Zm00001eb089380, Zm00001eb091010, Zm00001eb095620, Zm00001eb101120, Zm00001eb113470, Zm00001eb127650, Zm00001eb137000, Zm00001eb146610, Zm00001eb147490, Zm00001eb156550, Zm00001eb162700, Zm00001eb169610, Zm00001eb180180, Zm00001eb181510, Zm00001eb197990, Zm00001eb198220, Zm00001eb208520, Zm00001eb214490, Zm00001eb222650, Zm00001eb226220, Zm00001eb243000, Zm00001eb248940, Zm00001eb257900, Zm00001eb259380, Zm00001eb266890, Zm00001eb273330, Zm00001eb278360, Zm00001eb284360, Zm00001eb290510, Zm00001eb307250, Zm00001eb311740, Zm00001eb315430, Zm00001eb328260, Zm00001eb331950, Zm00001eb333640, Zm00001eb342080, Zm00001eb350340, Zm00001eb351990, Zm00001eb360340, Zm00001eb367100, Zm00001eb374440, Zm00001eb377000, Zm00001eb400180, Zm00001eb405460, Zm00001eb407100, Zm00001eb407120, Zm00001eb409930, Zm00001eb421110, Zm00001eb432300